Organism: Aquidulcibacter paucihalophilus 19MK03-0.1R-21, genome GCA_030285985.1 (Alphaproteobacteria); 10 of 18 orthologous groups of one pathway present.

- Glk, Glucokinase (COG0837; EC 2.7.1.2): KB221_03230 (WIY70043.1, 325 aa)
  D-glucose + ATP = D-glucose 6-phosphate + ADP + H(+)
- Pgi, Glucose-6-phosphate isomerase (COG0166; EC 5.3.1.9): KB221_00590 (WIY69536.1, 541 aa)
  alpha-D-glucose 6-phosphate = beta-D-fructose 6-phosphate
- RbsK, 6-phosphofructokinase, ribokinase family (COG0524; EC 2.7.1.11): KB221_01620 (WIY69735.1, 340 aa), KB221_03175 (WIY70032.1, 282 aa), KB221_03590 (WIY70114.1, 364 aa)
  beta-D-fructose 6-phosphate + ATP = beta-D-fructose 1,6-bisphosphate + ADP + H(+)
- Fba, Fructose bisphosphate aldolase, class II (COG0191; EC 4.1.2.13): KB221_04665 (WIY70326.1, 361 aa)
  beta-D-fructose 1,6-bisphosphate = D-glyceraldehyde 3-phosphate + dihydroxyacetone phosphate
- TpiA, Triosephosphate isomerase (COG0149; EC 5.3.1.1): KB221_06980 (WIY70756.1, 248 aa)
  D-glyceraldehyde 3-phosphate = dihydroxyacetone phosphate
- GapA, Glyceraldehyde-3-phosphate dehydrogenase (COG0057; EC 1.2.1.12): KB221_04675 (WIY70328.1, 335 aa)
  D-glyceraldehyde 3-phosphate + phosphate + NAD(+) = (2R)-3-phospho-glyceroyl phosphate + NADH + H(+)
- Pgk, 3-phosphoglycerate kinase (COG0126; EC 2.7.2.3): KB221_04670 (WIY70327.1, 398 aa)
  (2R)-3-phosphoglycerate + ATP = (2R)-3-phospho-glyceroyl phosphate + ADP
- GpmA, Phosphoglycerate mutase, BPG-dependent (COG0588; EC 5.4.2.11): KB221_02715 (WIY69943.1, 240 aa)
  (2R)-2-phosphoglycerate = (2R)-3-phosphoglycerate
- Eno, Enolase (COG0148; EC 4.2.1.11): KB221_09460 (WIY68328.1, 426 aa)
  (2R)-2-phosphoglycerate = phosphoenolpyruvate + H2O
- PykF, Pyruvate kinase (COG0469; EC 2.7.1.40): KB221_05385 (WIY70453.1, 476 aa)
  pyruvate + ATP = phosphoenolpyruvate + ADP + H(+)
Not found in this genome: Hxk (COG5026), OxdD (COG2140), PfkA (COG0205), Pfk2 (COG4809), Fba1 (COG3588), FbaB (COG1830), GpmI (COG0696), ApgM (COG3635)

Pathway or system: Glycolysis.
